Organism: Phyllostachys edulis
Source: MapMan bin assignment (PLAZA 5.0)

Protein kinase component (1):
PH02Gene21999

Kinase component (7):
PH02Gene18379, PH02Gene36876, PH02Gene43060, PH02Gene08597, PH02Gene02205, PH02Gene31627, PH02Gene24988

Dynamically associated protein kinase (8):
PH02Gene00177, PH02Gene03539, PH02Gene06072, PH02Gene07459, PH02Gene25876, PH02Gene34444, PH02Gene42530, PH02Gene47071

MapMan bin: External stimuli response > pathogen > pattern-triggered immunity (PTI) network > bacterial elicitor response > FLS2-BAK1 flagellin receptor complex
Identifier: 26.9.1.1.1
Parent bin: External stimuli response > pathogen > pattern-triggered immunity (PTI) network > bacterial elicitor response
Child terms with annotated genes: External stimuli response > pathogen > pattern-triggered immunity (PTI) network > bacterial elicitor response > FLS2-BAK1 flagellin receptor complex > flagellin receptor protein kinase component (FLS2) (1); External stimuli response > pathogen > pattern-triggered immunity (PTI) network > bacterial elicitor response > FLS2-BAK1 flagellin receptor complex > co-receptor kinase component (BAK1) (7); External stimuli response > pathogen > pattern-triggered immunity (PTI) network > bacterial elicitor response > FLS2-BAK1 flagellin receptor complex > dynamically associated protein kinase (BIK1) (8)
